Glycine, serine and threonine metabolism - Pectobacterium aroidearum
KEGG pathway pari00260
Organism: Pectobacterium aroidearum (Prokaryotes > Bacteria > Enterobacteria > Pectobacterium)
Derived from the reference map by orthology, which does not show that the pathway is active here.
Class: Metabolism > Amino acid metabolism

[Threonine biosynthesis, aspartate => homoserine => threonine (module M00018, complete in this genome)]
Step 1: L-Aspartate => 4-Phospho-L-aspartate. ATP + L-Aspartate <=> ADP + 4-Phospho-L-aspartate (R00480, EC 2.7.2.4). Catalysed by aspartate kinase: lysC (I2D83_02550); bifunctional aspartokinase / homoserine dehydrogenase 1: thrA (I2D83_03465); bifunctional aspartokinase / homoserine dehydrogenase 2: I2D83_00950.
Step 2: 4-Phospho-L-aspartate => L-Aspartate 4-semialdehyde. L-Aspartate 4-semialdehyde + Orthophosphate + NADP+ <=> 4-Phospho-L-aspartate + NADPH + H+ (R02291, EC 1.2.1.11). Catalysed by aspartate-semialdehyde dehydrogenase: asd (I2D83_01600).
Step 3: L-Aspartate 4-semialdehyde <=> L-Homoserine. L-Homoserine + NAD+ <=> L-Aspartate 4-semialdehyde + NADH + H+ (R01773, EC 1.1.1.3). Catalysed by bifunctional aspartokinase / homoserine dehydrogenase 1: thrA; bifunctional aspartokinase / homoserine dehydrogenase 2: I2D83_00950. Alternatively: L-Homoserine + NADP+ <=> L-Aspartate 4-semialdehyde + NADPH + H+ (R01775, EC 1.1.1.3). Catalysed by bifunctional aspartokinase / homoserine dehydrogenase 1: thrA; bifunctional aspartokinase / homoserine dehydrogenase 2: I2D83_00950.
Step 4: L-Homoserine => O-Phospho-L-homoserine. ATP + L-Homoserine <=> ADP + O-Phospho-L-homoserine (R01771, EC 2.7.1.39). Catalysed by homoserine kinase: thrB (I2D83_03470).
Step 5: O-Phospho-L-homoserine => L-Threonine. O-Phospho-L-homoserine + H2O <=> L-Threonine + Orthophosphate (R01466, EC 4.2.3.1). Catalysed by threonine synthase: thrC (I2D83_03475).

[Serine biosynthesis, glycerate-3P => serine (module M00020, complete in this genome)]
Step 1: 3-Phospho-D-glycerate <=> 3-Phosphonooxypyruvate. 3-Phospho-D-glycerate + NAD+ <=> 3-Phosphonooxypyruvate + NADH + H+ (R01513, EC 1.1.1.95). Catalysed by D-3-phosphoglycerate dehydrogenase / 2-oxoglutarate reductase: serA (I2D83_03390), I2D83_07810.
Step 2: 3-Phosphonooxypyruvate <=> O-Phospho-L-serine. O-Phospho-L-serine + 2-Oxoglutarate <=> 3-Phosphonooxypyruvate + L-Glutamate (R04173, EC 2.6.1.52). Catalysed by phosphoserine aminotransferase: serC (I2D83_09520).
Step 3: O-Phospho-L-serine => L-Serine. O-Phospho-L-serine + H2O <=> L-Serine + Orthophosphate (R00582, EC 3.1.3.3). Catalysed by phosphoserine phosphatase: serB (I2D83_19495).

[Betaine biosynthesis, choline => betaine (module M00555, complete in this genome)]
Step 1: Choline => Betaine aldehyde. Choline + Acceptor <=> Betaine aldehyde + Reduced acceptor (R01025, EC 1.1.99.1). Catalysed by choline dehydrogenase: betA (I2D83_13610).
Step 2: Betaine aldehyde => Betaine. Betaine aldehyde + NAD+ + H2O <=> Betaine + NADH + 2 H+ (R02565, EC 1.2.1.8). Catalysed by betaine-aldehyde dehydrogenase: betB (I2D83_13615). Alternatively: Betaine aldehyde + NADP+ + H2O <=> Betaine + NADPH + 2 H+ (R02566, EC 1.2.1.8). Catalysed by betaine-aldehyde dehydrogenase: betB.

[Glycine cleavage system (module M00621, complete in this genome)]
Step 1: Glycine + Lipoylprotein <=> [Protein]-S8-aminomethyldihydrolipoyllysine + CO2 (R03425, EC 1.4.4.2). Catalysed by glycine cleavage system P protein (glycine dehydrogenase): gcvP (I2D83_18530).
Step 2: [Protein]-S8-aminomethyldihydrolipoyllysine + Tetrahydrofolate <=> Dihydrolipoylprotein + 5,10-Methylenetetrahydrofolate + Ammonia (R04125, EC 2.1.2.10). Catalysed by glycine cleavage system T protein (aminomethyltransferase): gcvT (I2D83_18540).
Step 3: Dihydrolipoylprotein => Lipoylprotein. Dihydrolipoylprotein + NAD+ <=> Lipoylprotein + NADH + H+ (R03815, EC 1.8.1.4). Catalysed by dihydrolipoyl dehydrogenase: lpdA (I2D83_03985), lpdA (I2D83_14710).
Step 4: From the substrate of step 2: Glycine + Tetrahydrofolate => Ammonia + 5,10-Methylenetetrahydrofolate. Glycine + Tetrahydrofolate + NAD+ <=> 5,10-Methylenetetrahydrofolate + Ammonia + CO2 + NADH + H+ (R01221, EC 1.4.1.27). Catalysed by glycine cleavage system P protein (glycine dehydrogenase): gcvP; dihydrolipoyl dehydrogenase: lpdA; glycine cleavage system T protein (aminomethyltransferase): gcvT; glycine cleavage system H protein: gcvH (I2D83_18535).

[Further reactions]
  L-Aspartate 4-semialdehyde => L-2,4-Diaminobutanoate. L-Glutamate + L-Aspartate 4-semialdehyde <=> 2-Oxoglutarate + L-2,4-Diaminobutanoate (R06977, EC 2.6.1.76). Catalysed by diaminobutyrate-2-oxoglutarate transaminase: I2D83_11170.
  Glycine <=> L-Serine. 5,10-Methylenetetrahydrofolate + Glycine + H2O <=> Tetrahydrofolate + L-Serine (R00945, EC 2.1.2.1). Catalysed by glycine hydroxymethyltransferase: I2D83_02175, I2D83_06445.
  L-Serine => Pyruvate. L-Serine <=> Pyruvate + Ammonia (R00220, EC 4.3.1.17, 4.3.1.19). Catalysed by L-serine dehydratase: I2D83_06905, sdaA (I2D83_10480); threonine dehydratase: ilvA (I2D83_01120).
  L-Serine + L-Homocysteine => L-Cystathionine. L-Serine + L-Homocysteine <=> L-Cystathionine + H2O (R01290, EC 4.2.1.22). Catalysed by cystathionine beta-synthase: I2D83_01855.
  L-2,4-Diaminobutanoate => 1,3-Diaminopropane. L-2,4-Diaminobutanoate <=> 1,3-Diaminopropane + CO2 (R07650, EC 4.1.1.86). Catalysed by L-2,4-diaminobutyrate decarboxylase: I2D83_11165.
  Glycine <=> L-2-Amino-3-oxobutanoic acid. Acetyl-CoA + Glycine <=> CoA + L-2-Amino-3-oxobutanoic acid (R00371, EC 2.3.1.29). Catalysed by glycine C-acetyltransferase: I2D83_21170.
  L-Allothreonine => L-2-Amino-3-oxobutanoic acid. L-Allothreonine + NADP+ <=> L-2-Amino-3-oxobutanoic acid + NADPH + H+ (R10851, EC 1.1.1.381). Catalysed by 3-hydroxy acid dehydrogenase / malonic semialdehyde reductase: ydfG (I2D83_11120).
  L-Threonine => 2-Oxobutanoate. L-Threonine <=> 2-Oxobutanoate + Ammonia (R00996, EC 4.3.1.19). Catalysed by threonine dehydratase: ilvA.
  L-Threonine => L-2-Amino-3-oxobutanoic acid. L-Threonine + NAD+ <=> L-2-Amino-3-oxobutanoic acid + NADH + H+ (R01465, EC 1.1.1.103). Catalysed by threonine 3-dehydrogenase: tdh (I2D83_21165).
  L-Serine <=> D-Serine (R00589, EC 5.1.1.10). Catalysed by amino-acid racemase: I2D83_16190.
  L-Serine => L-Cysteine. L-Serine + Hydrogen sulfide <=> L-Cysteine + H2O (R00891, EC 4.2.1.22). Catalysed by cystathionine beta-synthase: I2D83_01855.
  L-Serine => Phosphatidylserine. CDP-diacylglycerol + L-Serine <=> CMP + Phosphatidylserine (R01800, EC 2.7.8.8). Catalysed by CDP-diacylglycerol---serine O-phosphatidyltransferase: pssA (I2D83_05155).
  L-Serine => L-Tryptophan. L-Serine + Indoleglycerol phosphate <=> L-Tryptophan + D-Glyceraldehyde 3-phosphate + H2O (R02722, EC 4.2.1.20). Catalysed by tryptophan synthase alpha chain: trpA (I2D83_10865); tryptophan synthase beta chain: trpB (I2D83_10870).
  D-Glycerate <=> Hydroxypyruvate. D-Glycerate + NAD+ <=> Hydroxypyruvate + NADH + H+ (R01388, EC 1.1.1.29, 1.1.1.81). Catalysed by glycerate dehydrogenase: I2D83_09160; glyoxylate/hydroxypyruvate/2-ketogluconate reductase: ghrB (I2D83_21620).
  D-Glycerate <=> Hydroxypyruvate. D-Glycerate + NADP+ <=> Hydroxypyruvate + NADPH + H+ (R01392, EC 1.1.1.79, 1.1.1.81). Catalysed by glyoxylate/hydroxypyruvate/2-ketogluconate reductase: ghrB.
  D-Glycerate => 2-Phospho-D-glycerate. D-Glycerate + ATP <=> 2-Phospho-D-glycerate + ADP (R08572, EC 2.7.1.165). Catalysed by glycerate 2-kinase: I2D83_04870.
  2-Phospho-D-glycerate <=> 3-Phospho-D-glycerate (R01518, EC 5.4.2.11). Catalysed by 2,3-bisphosphoglycerate-dependent phosphoglycerate mutase: gpmA (I2D83_15685); 2,3-bisphosphoglycerate-dependent phosphoglycerate mutase: gpmB (I2D83_03435).

[Modules complete in this genome]
  Serine biosynthesis, glycerate-3P => serine (M00020)
  Threonine biosynthesis, aspartate => homoserine => threonine (M00018)
  Betaine biosynthesis, choline => betaine (M00555)
  Glycine cleavage system (M00621)
